MapMan bin: Solute transport > channels > calcium-permeable channel (OSCA)
Species: Panicum hallii
Database: MapMan bin assignment (PLAZA 5.0)
Identifier: 24.3.7
Parent bin: Solute transport > channels

Genes assigned to this bin (11):
Pahal.2G025700, Pahal.3G152600, Pahal.3G291500, Pahal.3G478000, Pahal.3G509800, Pahal.5G018900, Pahal.5G294900, Pahal.9G106000, Pahal.9G137600, Pahal.9G367100, Pahal.9G612800
